# Glutathione metabolism - Streptococcus troglodytae
KEGG pathway strg00480
Organism: Streptococcus troglodytae (Prokaryotes > Bacteria > Bacilli > Streptococcus)
Projected from a reference pathway through KEGG orthologs, so not all of it need apply to this organism.
Class: Metabolism > Metabolism of other amino acids

Reactions:
  L-Glutamate => gamma-L-Glutamyl-L-cysteine. ATP + L-Glutamate + L-Cysteine <=> ADP + Orthophosphate + gamma-L-Glutamyl-L-cysteine (R00894, EC 6.3.2.2). Catalysed by glutamate---cysteine ligase / glutathione synthase: SRT_18500.
  gamma-L-Glutamyl-L-cysteine => Glutathione. ATP + gamma-L-Glutamyl-L-cysteine + Glycine <=> ADP + Orthophosphate + Glutathione (R00497, EC 6.3.2.3). Catalysed by glutamate---cysteine ligase / glutathione synthase: SRT_18500.
  NADPH + Glutathione disulfide => NADP+ + Glutathione. 2 Glutathione + NADP+ <=> Glutathione disulfide + NADPH + H+ (R00115, EC 1.8.1.7). Catalysed by glutathione reductase (NADPH): SRT_01410, gshR (SRT_13030).
  Cys-Gly => Glycine + L-Cysteine. Cys-Gly + H2O <=> L-Cysteine + Glycine (R00899, EC 3.4.11.2). Catalysed by aminopeptidase N: SRT_09080.
  R-S-Cysteinylglycine => S-Substituted L-cysteine + Glycine. R-S-Cysteinylglycine + H2O <=> S-Substituted L-cysteine + Glycine (R04951, EC 3.4.11.2). Catalysed by aminopeptidase N: SRT_09080.
  NADP+ => NADPH. Isocitrate + NADP+ <=> 2-Oxoglutarate + CO2 + NADPH + H+ (R00267, EC 1.1.1.42). Catalysed by isocitrate dehydrogenase: SRT_14520.
